# Cytoskeleton organisation > nuclear dynamics > nuclear movement > SUN-WIP cytoskeleton-nucleoskeleton-linker complex

Organism: Lupinus albus
Source: MapMan bin assignment (PLAZA 5.0)

Cytoskeleton organisation > nuclear dynamics > nuclear movement > SUN-WIP cytoskeleton-nucleoskeleton-linker complex > inner nuclear envelope component Cter-SUN (2):
- Lalb_Chr01g0007591
- Lalb_Chr03g0032471

Cytoskeleton organisation > nuclear dynamics > nuclear movement > SUN-WIP cytoskeleton-nucleoskeleton-linker complex > outer nuclear envelope component WIP (5):
Lalb_Chr04g0259441, Lalb_Chr18g0048681, Lalb_Chr18g0048671, Lalb_Chr18g0048661, Lalb_Chr15g0079931

Identifier: 20.4.2.1
Parent bin: Cytoskeleton organisation > nuclear dynamics > nuclear movement
Child terms with annotated genes: Cytoskeleton organisation > nuclear dynamics > nuclear movement > SUN-WIP cytoskeleton-nucleoskeleton-linker complex > inner nuclear envelope component Cter-SUN (2); Cytoskeleton organisation > nuclear dynamics > nuclear movement > SUN-WIP cytoskeleton-nucleoskeleton-linker complex > outer nuclear envelope component WIP (5)
